A KEGG organism pathway
Organism: Streptomyces actuosus (Prokaryotes > Bacteria > Actinomycetota > Streptomyces)
Genes are placed on KEGG's reference pathway by orthology. The organism may not use every step.
Only part of this genome's gene assignments is listed here.

[Reaction sequence 1]
1) L-Aspartate => 4-Phospho-L-aspartate. ATP + L-Aspartate <=> ADP + 4-Phospho-L-aspartate (R00480, EC 2.7.2.4). Catalysed by aspartate kinase: DMT42_21205.
2) 4-Phospho-L-aspartate => L-Aspartate 4-semialdehyde. L-Aspartate 4-semialdehyde + Orthophosphate + NADP+ <=> 4-Phospho-L-aspartate + NADPH + H+ (R02291, EC 1.2.1.11). Catalysed by aspartate-semialdehyde dehydrogenase: DMT42_13740, DMT42_21210.
3) L-Aspartate 4-semialdehyde => (2S,4S)-4-Hydroxy-2,3,4,5-tetrahydrodipicolinate. L-Aspartate 4-semialdehyde + Pyruvate <=> (2S,4S)-4-Hydroxy-2,3,4,5-tetrahydrodipicolinate + H2O (R10147, EC 4.3.3.7). Catalysed by 4-hydroxy-tetrahydrodipicolinate synthase: DMT42_08730, dapA (DMT42_08860), dapA (DMT42_28575).
4) (2S,4S)-4-Hydroxy-2,3,4,5-tetrahydrodipicolinate => 2,3,4,5-Tetrahydrodipicolinate. 2,3,4,5-Tetrahydrodipicolinate + NAD+ + H2O <=> (2S,4S)-4-Hydroxy-2,3,4,5-tetrahydrodipicolinate + NADH + H+ (R04198, EC 1.17.1.8). Catalysed by 4-hydroxy-tetrahydrodipicolinate reductase: DMT42_28550. Alternatively: 2,3,4,5-Tetrahydrodipicolinate + NADP+ + H2O <=> (2S,4S)-4-Hydroxy-2,3,4,5-tetrahydrodipicolinate + NADPH + H+ (R04199, EC 1.17.1.8). Catalysed by 4-hydroxy-tetrahydrodipicolinate reductase: DMT42_28550.
5) 2,3,4,5-Tetrahydrodipicolinate => N-Succinyl-2-L-amino-6-oxoheptanedioate. Succinyl-CoA + 2,3,4,5-Tetrahydrodipicolinate + H2O <=> CoA + N-Succinyl-2-L-amino-6-oxoheptanedioate (R04365, EC 2.3.1.117). Catalysed by 2,3,4,5-tetrahydropyridine-2,6-dicarboxylate N-succinyltransferase: dapD (DMT42_08865).
6) N-Succinyl-2-L-amino-6-oxoheptanedioate <=> N-Succinyl-LL-2,6-diaminoheptanedioate. N-Succinyl-LL-2,6-diaminoheptanedioate + 2-Oxoglutarate <=> N-Succinyl-2-L-amino-6-oxoheptanedioate + L-Glutamate (R04475, EC 2.6.1.17). Catalysed by acetylornithine/N-succinyldiaminopimelate aminotransferase: DMT42_06890; N-succinyldiaminopimelate aminotransferase: DMT42_20850.
7) N-Succinyl-LL-2,6-diaminoheptanedioate => LL-2,6-Diaminoheptanedioate. N-Succinyl-LL-2,6-diaminoheptanedioate + H2O <=> Succinate + LL-2,6-Diaminoheptanedioate (R02734, EC 3.5.1.18). Catalysed by succinyl-diaminopimelate desuccinylase: DMT42_15370, DMT42_25520.
8) LL-2,6-Diaminoheptanedioate <=> meso-2,6-Diaminoheptanedioate (R02735, EC 5.1.1.7). Catalysed by diaminopimelate epimerase: DMT42_28865.
9) meso-2,6-Diaminoheptanedioate => L-Lysine. meso-2,6-Diaminoheptanedioate <=> L-Lysine + CO2 (R00451, EC 4.1.1.20). Catalysed by diaminopimelate decarboxylase: DMT42_16110, lysA (DMT42_26545).

[Further reactions]
- meso-2,6-Diaminoheptanedioate => UDP-N-acetylmuramoyl-L-alanyl-gamma-D-glutamyl-meso-2,6-diaminopimelate. ATP + UDP-N-acetylmuramoyl-L-alanyl-D-glutamate + meso-2,6-Diaminoheptanedioate <=> ADP + Orthophosphate + UDP-N-acetylmuramoyl-L-alanyl-gamma-D-glutamyl-meso-2,6-diaminopimelate (R02788, EC 6.3.2.13). Catalysed by UDP-N-acetylmuramoyl-L-alanyl-D-glutamate--2,6-diaminopimelate ligase: DMT42_10435.
- UDP-N-acetylmuramoyl-L-alanyl-gamma-D-glutamyl-meso-2,6-diaminopimelate => UDP-N-acetylmuramoyl-L-alanyl-D-glutamyl-6-carboxy-L-lysyl-D-alanyl-D-alanine. ATP + UDP-N-acetylmuramoyl-L-alanyl-gamma-D-glutamyl-meso-2,6-diaminopimelate + D-Alanyl-D-alanine <=> ADP + Orthophosphate + UDP-N-acetylmuramoyl-L-alanyl-D-glutamyl-6-carboxy-L-lysyl-D-alanyl-D-alanine (R04617, EC 6.3.2.10). Catalysed by UDP-N-acetylmuramoyl-tripeptide--D-alanyl-D-alanine ligase: DMT42_10430.
- L-Homoserine <=> L-Aspartate 4-semialdehyde. L-Homoserine + NAD+ <=> L-Aspartate 4-semialdehyde + NADH + H+ (R01773, EC 1.1.1.3). Catalysed by homoserine dehydrogenase: DMT42_26550.
- L-Homoserine <=> L-Aspartate 4-semialdehyde. L-Homoserine + NADP+ <=> L-Aspartate 4-semialdehyde + NADPH + H+ (R01775, EC 1.1.1.3). Catalysed by homoserine dehydrogenase: DMT42_26550.

The pathway described above: Lysine biosynthesis - Streptomyces actuosus
KEGG pathway sact00300
Class: Metabolism > Amino acid metabolism

[Modules complete in this genome]
- Lysine biosynthesis, succinyl-DAP pathway, aspartate => lysine (M00016)
